L-lysine biosynthesis via DAP pathway in Photobacterium carnosum

Class: Amino-acid biosynthesis. Proteins placed by automatic annotation (unreviewed entries).

Sub-pathway: (S)-tetrahydrodipicolinate from L-aspartate
Step 1 of 4: aspartate kinase (EC 2.7.2.4). Genes: CIK00_17650 (A0A2N4UNC1), CIK00_08505 (A0A2N4UT38)
  L-aspartate + ATP = 4-phospho-L-aspartate + ADP [RHEA:23776]
Step 1 of 4: aspartate kinase (EC 2.7.2.4); homoserine dehydrogenase (EC 1.1.1.3). Genes: CIK00_07550 (A0A2N4UU45)
  L-aspartate + ATP = 4-phospho-L-aspartate + ADP [RHEA:23776]
  L-homoserine + NAD(+) = L-aspartate 4-semialdehyde + NADH + H(+) [RHEA:15757]
  L-homoserine + NADP(+) = L-aspartate 4-semialdehyde + NADPH + H(+) [RHEA:15761]
Step 2 of 4: aspartate-semialdehyde dehydrogenase (EC 1.2.1.11). Genes: asd (CIK00_13395, A0A2N4UR09), asd (CIK00_09515, A0A2N4UT34)
  L-aspartate 4-semialdehyde + phosphate + NADP(+) = 4-phospho-L-aspartate + NADPH + H(+) [RHEA:24284]
Step 3 of 4: 4-hydroxy-tetrahydrodipicolinate synthase (EC 4.3.3.7). Genes: dapA (CIK00_18650, A0A2N4UMZ9)
  L-aspartate 4-semialdehyde + pyruvate = (2S,4S)-4-hydroxy-2,3,4,5-tetrahydrodipicolinate + H2O + H(+) [RHEA:34171]
Step 4 of 4: 4-hydroxy-tetrahydrodipicolinate reductase (EC 1.17.1.8). Genes: dapB (CIK00_07370, A0A2N4UU47)
  (S)-2,3,4,5-tetrahydrodipicolinate + NAD(+) + H2O = (2S,4S)-4-hydroxy-2,3,4,5-tetrahydrodipicolinate + NADH + H(+) [RHEA:35323]
  (S)-2,3,4,5-tetrahydrodipicolinate + NADP(+) + H2O = (2S,4S)-4-hydroxy-2,3,4,5-tetrahydrodipicolinate + NADPH + H(+) [RHEA:35331]

Sub-pathway: LL-2,6-diaminopimelate from (S)-tetrahydrodipicolinate (succinylase route)
Step 1 of 3: 2,3,4,5-tetrahydropyridine-2,6-dicarboxylate N-succinyltransferase (EC 2.3.1.117). Genes: dapD (CIK00_15615, A0A2N4UPF1)
  (S)-2,3,4,5-tetrahydrodipicolinate + succinyl-CoA + H2O = (S)-2-succinylamino-6-oxoheptanedioate + CoA [RHEA:17325]
Step 3 of 3: succinyl-diaminopimelate desuccinylase (EC 3.5.1.18). Genes: dapE (CIK00_02435, A0A2N4UXY4)
  N-succinyl-(2S,6S)-2,6-diaminopimelate + H2O = (2S,6S)-2,6-diaminopimelate + succinate [RHEA:22608]

Sub-pathway: DL-2,6-diaminopimelate from LL-2,6-diaminopimelate
Step 1 of 1: diaminopimelate epimerase (EC 5.1.1.7). Genes: dapF (CIK00_14445, A0A2N4UQ58)
  (2S,6S)-2,6-diaminopimelate = meso-2,6-diaminopimelate [RHEA:15393]

Sub-pathway: L-lysine from DL-2,6-diaminopimelate
Step 1 of 1: diaminopimelate decarboxylase (EC 4.1.1.20). Genes: lysA (CIK00_14440, A0A2N4UQB7)
  meso-2,6-diaminopimelate + H(+) = L-lysine + CO2 [RHEA:15101]
